A KEGG organism pathway
Organism: Marixanthomonas sp. SCSIO 43207 (Prokaryotes > Bacteria > Bacteroidota > Marixanthomonas)
Projected from a reference pathway through KEGG orthologs, so not all of it need apply to this organism.

Reactions
- Ammonia => L-Glutamine. ATP + L-Glutamate + Ammonia <=> ADP + Orthophosphate + L-Glutamine (R00253, EC 6.3.1.2). Catalysed by glutamine synthetase: INR76_00695.
- L-Glutamate <=> Ammonia. L-Glutamate + NAD+ + H2O <=> 2-Oxoglutarate + Ammonia + NADH + H+ (R00243, EC 1.4.1.2). Catalysed by glutamate dehydrogenase: INR76_08140.
- L-Glutamate <=> Ammonia. L-Glutamate + NADP+ + H2O <=> 2-Oxoglutarate + Ammonia + NADPH + H+ (R00248, EC 1.4.1.4). Catalysed by glutamate dehydrogenase (NADP+): gdhA (INR76_03405).
- CO2 => HCO3-. HCO3- + H+ <=> CO2 + H2O (R10092, EC 4.2.1.1). Catalysed by carbonic anhydrase: INR76_04315.

Name of this pathway: Nitrogen metabolism - Marixanthomonas sp. SCSIO 43207
KEGG pathway marx00910
Class: Metabolism > Energy metabolism
